DTDP-L-rhamnose biosynthesis in Pectinatus brassicae

Class: Carbohydrate biosynthesis. Proteins placed by automatic annotation (unreviewed entries).

Member: dTDP-4-dehydrorhamnose 3,5-epimerase (EC 5.1.3.13). Genes: HNR32_001386 (A0A840UNG6)
  dTDP-4-dehydro-6-deoxy-alpha-D-glucose = dTDP-4-dehydro-beta-L-rhamnose [RHEA:16969]
Other members. Genes: HNR32_001946 (A0A840UGB1), HNR32_000800 (A0A840ULV3)
